Organism: Erigeron canadensis
Source: MapMan bin assignment (PLAZA 5.0)

Genes assigned to this bin (1):
- ECA238G0534

MapMan bin: RNA processing > pre-mRNA splicing > U12-type-intron-specific minor spliceosome > U11/U12 small nuclear ribonucleoprotein particle (snRNP) > protein factor (U11/U12-20K)
Identifier: 16.2.4.2.1
Parent bin: RNA processing > pre-mRNA splicing > U12-type-intron-specific minor spliceosome > U11/U12 small nuclear ribonucleoprotein particle (snRNP)
